Multi-process regulation > circadian clock system > evening element regulation
Eragrostis curvula, MapMan bin assignment (PLAZA 5.0)

Identifier: 27.1.6
Parent bin: Multi-process regulation > circadian clock system
Child terms with annotated genes: Multi-process regulation > circadian clock system > evening element regulation > transcriptional co-activator (LNK) (3); Multi-process regulation > circadian clock system > evening element regulation > clock factor (REVEILLE) (3); Multi-process regulation > circadian clock system > evening element regulation > Evening Complex (EC) (6)

Multi-process regulation > circadian clock system > evening element regulation > transcriptional co-activator (LNK) (3):
EJB05_06345, EJB05_30494, EJB05_30516

Multi-process regulation > circadian clock system > evening element regulation > clock factor (REVEILLE) (3):
EJB05_19516, EJB05_41890, EJB05_46640

Multi-process regulation > circadian clock system > evening element regulation > Evening Complex (EC) (6):
EJB05_04743, EJB05_15983, EJB05_15984, EJB05_18995, EJB05_26357, EJB05_26514
